Purine biosynthesis in Candidatus Ecksteinia adelgidicola

Genome GCA_020541345.1 (Gammaproteobacteria); 5 of 20 orthologous groups present.

- PurB, Adenylosuccinate lyase (COG0015; EC 4.3.2.2): F7X37_00153 (UDG79203.1, 458 aa)
- PurA, Adenylosuccinate synthase (COG0104; EC 6.3.4.4): F7X37_00046 (UDG79107.1, 432 aa)
- GuaB, IMP dehydrogenase/GMP reductase (COG0516; EC 1.1.1.205): F7X37_00381 (UDG79399.1, 505 aa)
- GuaA1, GMP synthase, glutamine amidotransferase domain (COG0518; EC 6.3.5.2): F7X37_00380 (UDG79398.1, 526 aa)
- GuaA2, GMP synthase, PP-ATPase domain/subunit (COG0519; EC 6.3.5.2): F7X37_00380 (UDG79398.1, 526 aa)
Not found in this genome: PurF (COG0034), PurD (COG0151), PurN (COG0299), PurT (COG0027), PurU (COG0788), PurL1 (COG0046), PurL2 (COG0047), PurS (COG1828), PurM (COG0150), PurK (COG0026), PurE (COG0041), PurC (COG0152), PurH (COG0138), PurP (COG1759), PurO (COG3363)
